EMBL GEMs Lactobacillus rossiae DSM 15814: Nucleotides and nucleic acids
Organism: Lactobacillus rossiae DSM 15814
6 reactions and 2 genes.
The model file names no subsystems; reactions are grouped by the subsystem or pathway that their identifiers have in BiGG, VMH, KEGG or MetaCyc, so a group may be only a fragment of its pathway.

1. Deoxycytidine kinase, EC 2.7.1.145, 2.7.1.213, 2.7.1.74
   ATP + Deoxycytidine → ADP + DCMP + H+  (cytosol)
   Genes: WP_017262628.1

2. NAD kinase  GTP, EC 2.7.1.23
   GTP + NAD+ → GDP + H+ + NADP+  (cytosol)
   Genes: WP_017262795.1

3. NAD kinase  dATP, EC 2.7.1.23
   DATP + NAD+ → DADP + H+ + NADP+  (cytosol)
   Genes: WP_017262795.1

4. NAD kinase  dGTP, EC 2.7.1.23
   DGTP + NAD+ → DGDP + H+ + NADP+  (cytosol)
   Genes: WP_017262795.1

5. NAD kinase  dCTP, EC 2.7.1.23
   DCTP + NAD+ → DCDP + H+ + NADP+  (cytosol)
   Genes: WP_017262795.1

6. NAD kinase  dTTP, EC 2.7.1.23
   DTTP + NAD+ → DTDP + H+ + NADP+  (cytosol)
   Genes: WP_017262795.1